PHAs Metabolism in Pseudoduganella violaceinigra DSM 15887
Subsystem of EMBL GEMs Pseudoduganella violaceinigra DSM 15887, a genome-scale metabolic model of Pseudoduganella violaceinigra DSM 15887. It holds 24 reactions and 3 genes.
The model file names no subsystems; reactions are grouped by the subsystem or pathway that their identifiers have in BiGG, VMH, KEGG or MetaCyc, so a group may be only a fragment of its pathway.

1. 3 Hydroxyacyl ACPCoA Transacylase
   (R)-3-Hydroxydecanoyl-[acyl-carrier protein] + CoA <=> Acyl carrier protein + (R)-Hydroxydecanoyl-CoA  (cytosol)

2. 3 Hydroxyacyl ACPCoA Transacylase
   (R)-3-Hydroxydodecanoyl-[acyl-carrier protein] + CoA <=> Acyl carrier protein + (R)-3-Hydroxydodecanoyl-CoA  (cytosol)

3. 3 Hydroxyacyl ACPCoA Transacylase
   (R)-3-Hydroxytetradecanoyl-[acyl-carrier protein] + CoA <=> Acyl carrier protein + (R)-3-hydroxytetradecanoyl-coa  (cytosol)

4. 3 Hydroxyacyl ACPCoA Transacylase
   (R)-3-Hydroxyhexanoyl-[acyl-carrier protein] + CoA <=> Acyl carrier protein + (R)-Hydroxyhexanoyl-CoA  (cytosol)

5. 3 Hydroxyacyl ACPCoA Transacylase
   (R)-3-Hydroxyoctanoyl-[acyl-carrier protein] + CoA <=> Acyl carrier protein + (R)-Hydroxyoctanoyl-CoA  (cytosol)

6. PHAPC80
   (R)-Hydroxyoctanoyl-CoA + Medium-chain length Polyhydroxyalkanoate growing. => CoA + C8:0-Medium-chain length Polyhydroxyalkanoate.  (cytosol)
   Genes: WP_028102493.1 or WP_028105165.1

7. DPHAPC80
   CoA + C8:0-Medium-chain length Polyhydroxyalkanoate. => (R)-Hydroxyoctanoyl-CoA + Medium-chain length Polyhydroxyalkanoate growing.  (cytosol)

8. 3R  3 Hydroxyacyl CoANADP oxidoreductase, EC 1.1.1.36
   3-Oxooctanoyl-CoA + H+ + NADPH <=> NADP+ + (R)-Hydroxyoctanoyl-CoA  (cytosol)
   Genes: WP_028104093.1

9. PHAPC100
   (R)-Hydroxydecanoyl-CoA + Medium-chain length Polyhydroxyalkanoate growing. => CoA + C10:0-Medium-chain length Polyhydroxyalkanoate.  (cytosol)
   Genes: WP_028102493.1 or WP_028105165.1

10. DPHAPC100
   CoA + C10:0-Medium-chain length Polyhydroxyalkanoate. => (R)-Hydroxydecanoyl-CoA + Medium-chain length Polyhydroxyalkanoate growing.  (cytosol)

11. 3R  3 Hydroxyacyl CoANADP oxidoreductase, EC 1.1.1.36
   3-Oxodecanoyl-CoA + H+ + NADPH <=> NADP+ + (R)-Hydroxydecanoyl-CoA  (cytosol)
   Genes: WP_028104093.1

12. PHAPC120
   (R)-3-Hydroxydodecanoyl-CoA + Medium-chain length Polyhydroxyalkanoate growing. => CoA + C12:0-Medium-chain length Polyhydroxyalkanoate.  (cytosol)
   Genes: WP_028102493.1 or WP_028105165.1

13. DPHAPC120
   CoA + C12:0-Medium-chain length Polyhydroxyalkanoate. => (R)-3-Hydroxydodecanoyl-CoA + Medium-chain length Polyhydroxyalkanoate growing.  (cytosol)

14. R  Hydroxyacyl CoANADP oxidoreductase
   3-Oxododecanoyl-CoA + H+ + NADPH <=> NADP+ + (R)-3-Hydroxydodecanoyl-CoA  (cytosol)
   Genes: WP_028104093.1

15. PHAPC121
   (R)-Hydroxydodecanoyl-5-en-CoA + Medium-chain length Polyhydroxyalkanoate growing. => CoA + C12:1-Medium-chain length Polyhydroxyalkanoate.  (cytosol)
   Genes: WP_028102493.1 or WP_028105165.1

16. DPHAPC121
   CoA + C12:1-Medium-chain length Polyhydroxyalkanoate. => (R)-Hydroxydodecanoyl-5-en-CoA + Medium-chain length Polyhydroxyalkanoate growing.  (cytosol)

17. PHAPC140
   (R)-3-hydroxytetradecanoyl-coa + Medium-chain length Polyhydroxyalkanoate growing. => CoA + C14:0-Medium-chain length Polyhydroxyalkanoate.  (cytosol)
   Genes: WP_028102493.1 or WP_028105165.1

18. DPHAPC140
   CoA + C14:0-Medium-chain length Polyhydroxyalkanoate. => (R)-3-hydroxytetradecanoyl-coa + Medium-chain length Polyhydroxyalkanoate growing.  (cytosol)

19. 3R  3 Hydroxyacyl CoANADP oxidoreductase, EC 1.1.1.36
   3-Oxotetradecanoyl-CoA + H+ + NADPH <=> NADP+ + (R)-3-hydroxytetradecanoyl-coa  (cytosol)
   Genes: WP_028104093.1

20. PHAPC141
   (R)-3-hydroxy-cis-myristol-7-eoyl-CoA + Medium-chain length Polyhydroxyalkanoate growing. => CoA + C14:1-Medium-chain length Polyhydroxyalkanoate.  (cytosol)
   Genes: WP_028102493.1 or WP_028105165.1

21. DPHAPC141
   CoA + C14:1-Medium-chain length Polyhydroxyalkanoate. => (R)-3-hydroxy-cis-myristol-7-eoyl-CoA + Medium-chain length Polyhydroxyalkanoate growing.  (cytosol)

22. PHAPC60
   (R)-Hydroxyhexanoyl-CoA + Medium-chain length Polyhydroxyalkanoate growing. => CoA + C6:0-Medium-chain length Polyhydroxyalkanoate  (cytosol)
   Genes: WP_028102493.1 or WP_028105165.1

23. DPHAPC60
   CoA + C6:0-Medium-chain length Polyhydroxyalkanoate => (R)-Hydroxyhexanoyl-CoA + Medium-chain length Polyhydroxyalkanoate growing.  (cytosol)

24. 3R  3 Hydroxyacyl CoANADP oxidoreductase, EC 1.1.1.36
   3-Oxohexanoyl-CoA + H+ + NADPH <=> NADP+ + (R)-Hydroxyhexanoyl-CoA  (cytosol)
   Genes: WP_028104093.1